# Fatty acid biosynthesis - Pochonia chlamydosporia
KEGG pathway pchm00061
Organism: Pochonia chlamydosporia (Eukaryotes > Fungi > Ascomycetes > Sordariomycetes)
Genes are placed on KEGG's reference pathway by orthology. The organism may not use every step.
Only part of this genome's gene assignments is listed here.
Class: Metabolism > Lipid metabolism

Fatty acid biosynthesis, elongation (module M00083, complete in this genome)
1) Acetyl-[acyl-carrier protein] + Malonyl-[acyl-carrier protein] => Acetoacetyl-[acp]. Acetyl-[acyl-carrier protein] + Malonyl-[acyl-carrier protein] <=> Acetoacetyl-[acp] + CO2 + Acyl-carrier protein (R04355, EC 2.3.1.179, 2.3.1.86). Catalysed by fatty acid synthase subunit alpha, fungi type: VFPPC_03577; 3-oxoacyl-[acyl-carrier-protein] synthase II: VFPPC_02695.
2) Acetoacetyl-[acp] <=> (3R)-3-Hydroxybutanoyl-[acyl-carrier protein]. (3R)-3-Hydroxybutanoyl-[acyl-carrier protein] + NADP+ <=> Acetoacetyl-[acp] + NADPH + H+ (R04533, EC 1.1.1.100, 2.3.1.86). Catalysed by 3-oxoacyl-[acyl-carrier protein] reductase: VFPPC_10309, VFPPC_14309, VFPPC_16946; fatty acid synthase subunit alpha, fungi type: VFPPC_03577.
3) (3R)-3-Hydroxybutanoyl-[acyl-carrier protein] <=> But-2-enoyl-[acyl-carrier protein]. (3R)-3-Hydroxybutanoyl-[acyl-carrier protein] <=> But-2-enoyl-[acyl-carrier protein] + H2O (R04428, EC 2.3.1.86). Catalysed by fatty acid synthase subunit beta, fungi type: VFPPC_03576.
4) But-2-enoyl-[acyl-carrier protein] <=> Butyryl-[acp]. Butyryl-[acp] + NADP+ <=> But-2-enoyl-[acyl-carrier protein] + NADPH + H+ (R04430, EC 2.3.1.86, 1.3.1.-). Catalysed by fatty acid synthase subunit beta, fungi type: VFPPC_03576; mitochondrial enoyl-[acyl-carrier protein] reductase / trans-2-enoyl-CoA reductase: VFPPC_13681.
5) Butyryl-[acp] + Malonyl-[acyl-carrier protein] => 3-Oxohexanoyl-[acp]. Butyryl-[acp] + Malonyl-[acyl-carrier protein] <=> 3-Oxohexanoyl-[acp] + CO2 + Acyl-carrier protein (R04952, EC 2.3.1.179, 2.3.1.86). Catalysed by fatty acid synthase subunit alpha, fungi type: VFPPC_03577; 3-oxoacyl-[acyl-carrier-protein] synthase II: VFPPC_02695.
6) 3-Oxohexanoyl-[acp] <=> (3R)-3-Hydroxyhexanoyl-[acyl-carrier protein]. (3R)-3-Hydroxyhexanoyl-[acyl-carrier protein] + NADP+ <=> 3-Oxohexanoyl-[acp] + NADPH + H+ (R04953, EC 1.1.1.100, 2.3.1.86). Catalysed by 3-oxoacyl-[acyl-carrier protein] reductase: VFPPC_10309, VFPPC_14309, VFPPC_16946; fatty acid synthase subunit alpha, fungi type: VFPPC_03577.
7) (3R)-3-Hydroxyhexanoyl-[acyl-carrier protein] <=> trans-Hex-2-enoyl-[acp]. (3R)-3-Hydroxyhexanoyl-[acyl-carrier protein] <=> trans-Hex-2-enoyl-[acp] + H2O (R04954, EC 2.3.1.86). Catalysed by fatty acid synthase subunit beta, fungi type: VFPPC_03576.
8) trans-Hex-2-enoyl-[acp] <=> Hexanoyl-[acp]. Hexanoyl-[acp] + NADP+ <=> trans-Hex-2-enoyl-[acp] + NADPH + H+ (R04956, EC 2.3.1.86, 1.3.1.-). Catalysed by fatty acid synthase subunit beta, fungi type: VFPPC_03576; mitochondrial enoyl-[acyl-carrier protein] reductase / trans-2-enoyl-CoA reductase: VFPPC_13681.
9) Hexanoyl-[acp] + Malonyl-[acyl-carrier protein] => 3-Oxooctanoyl-[acp]. Hexanoyl-[acp] + Malonyl-[acyl-carrier protein] <=> 3-Oxooctanoyl-[acp] + CO2 + Acyl-carrier protein (R04957, EC 2.3.1.179, 2.3.1.86). Catalysed by fatty acid synthase subunit alpha, fungi type: VFPPC_03577; 3-oxoacyl-[acyl-carrier-protein] synthase II: VFPPC_02695.
10) 3-Oxooctanoyl-[acp] <=> (3R)-3-Hydroxyoctanoyl-[acyl-carrier protein]. (3R)-3-Hydroxyoctanoyl-[acyl-carrier protein] + NADP+ <=> 3-Oxooctanoyl-[acp] + NADPH + H+ (R04536, EC 1.1.1.100, 2.3.1.86). Catalysed by 3-oxoacyl-[acyl-carrier protein] reductase: VFPPC_10309, VFPPC_14309, VFPPC_16946; fatty acid synthase subunit alpha, fungi type: VFPPC_03577.
11) (3R)-3-Hydroxyoctanoyl-[acyl-carrier protein] <=> trans-Oct-2-enoyl-[acp]. (3R)-3-Hydroxyoctanoyl-[acyl-carrier protein] <=> trans-Oct-2-enoyl-[acp] + H2O (R04537, EC 2.3.1.86). Catalysed by fatty acid synthase subunit beta, fungi type: VFPPC_03576.
12) trans-Oct-2-enoyl-[acp] <=> Octanoyl-[acp]. Octanoyl-[acp] + NADP+ <=> trans-Oct-2-enoyl-[acp] + NADPH + H+ (R04959, EC 2.3.1.86, 1.3.1.-). Catalysed by fatty acid synthase subunit beta, fungi type: VFPPC_03576; mitochondrial enoyl-[acyl-carrier protein] reductase / trans-2-enoyl-CoA reductase: VFPPC_13681.
13) Octanoyl-[acp] + Malonyl-[acyl-carrier protein] => 3-Oxodecanoyl-[acp]. Octanoyl-[acp] + Malonyl-[acyl-carrier protein] <=> 3-Oxodecanoyl-[acp] + CO2 + Acyl-carrier protein (R04960, EC 2.3.1.179, 2.3.1.86). Catalysed by fatty acid synthase subunit alpha, fungi type: VFPPC_03577; 3-oxoacyl-[acyl-carrier-protein] synthase II: VFPPC_02695.
14) 3-Oxodecanoyl-[acp] <=> (3R)-3-Hydroxydecanoyl-[acyl-carrier protein]. (3R)-3-Hydroxydecanoyl-[acyl-carrier protein] + NADP+ <=> 3-Oxodecanoyl-[acp] + NADPH (R04534, EC 1.1.1.100, 2.3.1.86). Catalysed by 3-oxoacyl-[acyl-carrier protein] reductase: VFPPC_10309, VFPPC_14309, VFPPC_16946; fatty acid synthase subunit alpha, fungi type: VFPPC_03577.
15) (3R)-3-Hydroxydecanoyl-[acyl-carrier protein] <=> trans-Dec-2-enoyl-[acp]. (3R)-3-Hydroxydecanoyl-[acyl-carrier protein] <=> trans-Dec-2-enoyl-[acp] + H2O (R04535, EC 2.3.1.86). Catalysed by fatty acid synthase subunit beta, fungi type: VFPPC_03576.
16) trans-Dec-2-enoyl-[acp] <=> Decanoyl-[acp]. Decanoyl-[acp] + NADP+ <=> trans-Dec-2-enoyl-[acp] + NADPH + H+ (R04962, EC 2.3.1.86, 1.3.1.-). Catalysed by fatty acid synthase subunit beta, fungi type: VFPPC_03576; mitochondrial enoyl-[acyl-carrier protein] reductase / trans-2-enoyl-CoA reductase: VFPPC_13681.
17) Decanoyl-[acp] + Malonyl-[acyl-carrier protein] => 3-Oxododecanoyl-[acp]. Decanoyl-[acp] + Malonyl-[acyl-carrier protein] <=> 3-Oxododecanoyl-[acp] + CO2 + Acyl-carrier protein (R04963, EC 2.3.1.179, 2.3.1.86). Catalysed by fatty acid synthase subunit alpha, fungi type: VFPPC_03577; 3-oxoacyl-[acyl-carrier-protein] synthase II: VFPPC_02695.
18) 3-Oxododecanoyl-[acp] <=> (3R)-3-Hydroxydodecanoyl-[acyl-carrier protein]. (3R)-3-Hydroxydodecanoyl-[acyl-carrier protein] + NADP+ <=> 3-Oxododecanoyl-[acp] + NADPH + H+ (R04964, EC 1.1.1.100, 2.3.1.86). Catalysed by 3-oxoacyl-[acyl-carrier protein] reductase: VFPPC_10309, VFPPC_14309, VFPPC_16946; fatty acid synthase subunit alpha, fungi type: VFPPC_03577.
19) (3R)-3-Hydroxydodecanoyl-[acyl-carrier protein] <=> trans-Dodec-2-enoyl-[acp]. (3R)-3-Hydroxydodecanoyl-[acyl-carrier protein] <=> trans-Dodec-2-enoyl-[acp] + H2O (R04965, EC 2.3.1.86). Catalysed by fatty acid synthase subunit beta, fungi type: VFPPC_03576.
20) trans-Dodec-2-enoyl-[acp] <=> Dodecanoyl-[acyl-carrier protein]. Dodecanoyl-[acyl-carrier protein] + NADP+ <=> trans-Dodec-2-enoyl-[acp] + NADPH + H+ (R04725, EC 2.3.1.86, 1.3.1.-). Catalysed by fatty acid synthase subunit beta, fungi type: VFPPC_03576; mitochondrial enoyl-[acyl-carrier protein] reductase / trans-2-enoyl-CoA reductase: VFPPC_13681.
21) Dodecanoyl-[acyl-carrier protein] + Malonyl-[acyl-carrier protein] => 3-Oxotetradecanoyl-[acp]. Dodecanoyl-[acyl-carrier protein] + Malonyl-[acyl-carrier protein] <=> 3-Oxotetradecanoyl-[acp] + CO2 + Acyl-carrier protein (R04726, EC 2.3.1.179, 2.3.1.86). Catalysed by fatty acid synthase subunit alpha, fungi type: VFPPC_03577; 3-oxoacyl-[acyl-carrier-protein] synthase II: VFPPC_02695.
22) 3-Oxotetradecanoyl-[acp] <=> (3R)-3-Hydroxytetradecanoyl-[acyl-carrier protein]. (3R)-3-Hydroxytetradecanoyl-[acyl-carrier protein] + NADP+ <=> 3-Oxotetradecanoyl-[acp] + NADPH + H+ (R04566, EC 1.1.1.100, 2.3.1.86). Catalysed by 3-oxoacyl-[acyl-carrier protein] reductase: VFPPC_10309, VFPPC_14309, VFPPC_16946; fatty acid synthase subunit alpha, fungi type: VFPPC_03577.
23) (3R)-3-Hydroxytetradecanoyl-[acyl-carrier protein] <=> trans-Tetradec-2-enoyl-[acp]. (3R)-3-Hydroxytetradecanoyl-[acyl-carrier protein] <=> trans-Tetradec-2-enoyl-[acp] + H2O (R04568, EC 2.3.1.86). Catalysed by fatty acid synthase subunit beta, fungi type: VFPPC_03576.
24) trans-Tetradec-2-enoyl-[acp] <=> Tetradecanoyl-[acp]. Tetradecanoyl-[acp] + NADP+ <=> trans-Tetradec-2-enoyl-[acp] + NADPH + H+ (R04967, EC 2.3.1.86, 1.3.1.-). Catalysed by fatty acid synthase subunit beta, fungi type: VFPPC_03576; mitochondrial enoyl-[acyl-carrier protein] reductase / trans-2-enoyl-CoA reductase: VFPPC_13681.
25) Tetradecanoyl-[acp] + Malonyl-[acyl-carrier protein] => 3-Oxohexadecanoyl-[acp]. Tetradecanoyl-[acp] + Malonyl-[acyl-carrier protein] <=> 3-Oxohexadecanoyl-[acp] + CO2 + Acyl-carrier protein (R04968, EC 2.3.1.179, 2.3.1.86). Catalysed by fatty acid synthase subunit alpha, fungi type: VFPPC_03577; 3-oxoacyl-[acyl-carrier-protein] synthase II: VFPPC_02695.
26) 3-Oxohexadecanoyl-[acp] <=> (3R)-3-Hydroxypalmitoyl-[acyl-carrier protein]. (3R)-3-Hydroxypalmitoyl-[acyl-carrier protein] + NADP+ <=> 3-Oxohexadecanoyl-[acp] + NADPH + H+ (R04543, EC 1.1.1.100, 2.3.1.86). Catalysed by 3-oxoacyl-[acyl-carrier protein] reductase: VFPPC_10309, VFPPC_14309, VFPPC_16946; fatty acid synthase subunit alpha, fungi type: VFPPC_03577.
27) (3R)-3-Hydroxypalmitoyl-[acyl-carrier protein] <=> trans-Hexadec-2-enoyl-[acp]. (3R)-3-Hydroxypalmitoyl-[acyl-carrier protein] <=> trans-Hexadec-2-enoyl-[acp] + H2O (R04544, EC 2.3.1.86). Catalysed by fatty acid synthase subunit beta, fungi type: VFPPC_03576.
28) trans-Hexadec-2-enoyl-[acp] <=> Hexadecanoyl-[acp]. Hexadecanoyl-[acp] + NADP+ <=> trans-Hexadec-2-enoyl-[acp] + NADPH + H+ (R04970, EC 2.3.1.86, 1.3.1.-). Catalysed by fatty acid synthase subunit beta, fungi type: VFPPC_03576; mitochondrial enoyl-[acyl-carrier protein] reductase / trans-2-enoyl-CoA reductase: VFPPC_13681.

Fatty acid biosynthesis, initiation (module M00082, complete in this genome)
1) Acetyl-CoA <=> Malonyl-CoA. ATP + Acetyl-CoA + HCO3- <=> ADP + Orthophosphate + Malonyl-CoA (R00742, EC 6.4.1.2). Catalysed by acetyl-CoA carboxylase / biotin carboxylase 1: VFPPC_02234.
2) Malonyl-CoA => Malonyl-[acyl-carrier protein]. Malonyl-CoA + Acyl-carrier protein <=> CoA + Malonyl-[acyl-carrier protein] (R01626, EC 2.3.1.86). Catalysed by fatty acid synthase subunit beta, fungi type: VFPPC_03576.
3) From the substrate of step 1: Acetyl-CoA => Acetyl-[acyl-carrier protein]. Acetyl-CoA + Acyl-carrier protein <=> CoA + Acetyl-[acyl-carrier protein] (R01624, EC 2.3.1.86). Catalysed by fatty acid synthase subunit beta, fungi type: VFPPC_03576.
4) Acetyl-[acyl-carrier protein] + Malonyl-[acyl-carrier protein] => Acetoacetyl-[acp]. Reaction R04355 (VFPPC_03577, VFPPC_02695), as in step 1 of module M00083.

Further reactions
* Hexadecanoic acid => Palmitoyl-CoA. ATP + Hexadecanoic acid + CoA <=> AMP + Palmitoyl-CoA + Diphosphate (R01280, EC 6.2.1.3). Catalysed by long-chain-fatty-acid---CoA ligase: VFPPC_00712, VFPPC_01529, VFPPC_01884.
* Acyl-[acyl-carrier protein] + Malonyl-[acyl-carrier protein] => 3-Oxoacyl-[acyl-carrier protein]. Acyl-[acyl-carrier protein] + Malonyl-[acyl-carrier protein] <=> 3-Oxoacyl-[acyl-carrier protein] + CO2 + Acyl-carrier protein (R02768, EC 2.3.1.179). Catalysed by 3-oxoacyl-[acyl-carrier-protein] synthase II: VFPPC_02695.
* 3-Oxoacyl-[acyl-carrier protein] <=> (3R)-3-Hydroxyacyl-[acyl-carrier protein]. (3R)-3-Hydroxyacyl-[acyl-carrier protein] + NADP+ <=> 3-Oxoacyl-[acyl-carrier protein] + NADPH + H+ (R02767, EC 1.1.1.100). Catalysed by 3-oxoacyl-[acyl-carrier protein] reductase: VFPPC_10309, VFPPC_14309, VFPPC_16946.
* trans-2,3-Dehydroacyl-[acyl-carrier protein] <=> Acyl-[acyl-carrier protein]. Acyl-[acyl-carrier protein] + NADP+ <=> trans-2,3-Dehydroacyl-[acyl-carrier protein] + NADPH + H+ (R01404, EC 1.3.1.-). Catalysed by fatty acid synthase subunit beta, fungi type: VFPPC_03576; mitochondrial enoyl-[acyl-carrier protein] reductase / trans-2-enoyl-CoA reductase: VFPPC_13681.
* Hexadecanoyl-[acp] + Malonyl-[acyl-carrier protein] => 3-Oxostearoyl-[acp]. Hexadecanoyl-[acp] + Malonyl-[acyl-carrier protein] <=> 3-Oxostearoyl-[acp] + Acyl-carrier protein + CO2 (R07762, EC 2.3.1.179). Catalysed by 3-oxoacyl-[acyl-carrier-protein] synthase II: VFPPC_02695.
* 3-Oxostearoyl-[acp] <=> (3R)-3-Hydroxyoctadecanoyl-[acyl-carrier protein]. 3-Oxostearoyl-[acp] + NADPH + H+ <=> (3R)-3-Hydroxyoctadecanoyl-[acyl-carrier protein] + NADP+ (R07763, EC 1.1.1.100). Catalysed by 3-oxoacyl-[acyl-carrier protein] reductase: VFPPC_10309, VFPPC_14309, VFPPC_16946.
* Hexadecanoyl-[acp] => Palmitoyl-CoA. Hexadecanoyl-[acp] + CoA <=> Palmitoyl-CoA + Acyl-carrier protein (R10700, EC 2.3.1.86). Catalysed by fatty acid synthase subunit beta, fungi type: VFPPC_03576.
* Long-chain fatty acid => Long-chain acyl-CoA. ATP + Long-chain fatty acid + CoA <=> AMP + Diphosphate + Long-chain acyl-CoA (R00390, EC 6.2.1.3). Catalysed by long-chain-fatty-acid---CoA ligase: VFPPC_00712, VFPPC_01529, VFPPC_01884.
* Malonyl-CoA + Acetyl-CoA => Long-chain acyl-CoA. Acetyl-CoA + n Malonyl-CoA + 2n NADPH + 4n H+ <=> Long-chain acyl-CoA + n CoA + n CO2 + 2n NADP+ + n H2O (R05190, EC 2.3.1.86). Catalysed by fatty acid synthase subunit alpha, fungi type: VFPPC_03577; fatty acid synthase subunit beta, fungi type: VFPPC_03576.
* Malonate => Malonyl-CoA. ATP + Malonate + CoA <=> AMP + Diphosphate + Malonyl-CoA (R12300, EC 6.2.1.76, 6.2.1.-). Catalysed by malonyl-CoA/methylmalonyl-CoA synthetase: VFPPC_06377, VFPPC_07586, VFPPC_08905.

Modules complete in this genome
* beta-Oxidation, acyl-CoA synthesis (M00086)
* Fatty acid biosynthesis, initiation (M00082)
* Fatty acid biosynthesis, elongation (M00083)
